Organism: Mesorhizobium hungaricum. Proteins placed by automatic annotation (unreviewed entries).

Member: glycine hydroxymethyltransferase (EC 2.1.2.1); D-alanine 2-hydroxymethyltransferase (EC 2.1.2.7). Genes: glyA (QV13_15450, A0A1C2DNB3), glyA (QV13_03710, A0A1C2E8Q2), glyA (QV13_01375, A0A1C2ED42)
  (6R)-5,10-methylene-5,6,7,8-tetrahydrofolate + glycine + H2O = (6S)-5,6,7,8-tetrahydrofolate + L-serine [RHEA:15481]
  (6R)-5,10-methylene-5,6,7,8-tetrahydrofolate + D-alanine + H2O = 2-methylserine + (6S)-5,6,7,8-tetrahydrofolate [RHEA:10064]
Member: methylenetetrahydrofolate reductase (NADH) (EC 1.5.1.54); methylenetetrahydrofolate reductase [NAD(P)H] (EC 1.5.1.20). Genes: QV13_16015 (A0A1C2DNI9), QV13_09260 (A0A1C2DYF2)
  (6S)-5-methyl-5,6,7,8-tetrahydrofolate + NAD(+) = (6R)-5,10-methylene-5,6,7,8-tetrahydrofolate + NADH + H(+) [RHEA:19821]
Member: methylenetetrahydrofolate dehydrogenase (NADP(+)) (EC 1.5.1.5); methenyltetrahydrofolate cyclohydrolase (EC 3.5.4.9). Genes: folD (QV13_03660, A0A1C2E8L9)
  (6R)-5,10-methylene-5,6,7,8-tetrahydrofolate + NADP(+) = (6R)-5,10-methenyltetrahydrofolate + NADPH [RHEA:22812]
  (6R)-5,10-methenyltetrahydrofolate + H2O = (6R)-10-formyltetrahydrofolate + H(+) [RHEA:23700]
Member: methenyltetrahydrofolate cyclohydrolase (EC 3.5.4.9); methylenetetrahydrofolate dehydrogenase (NADP(+)) (EC 1.5.1.5). Genes: folD (QV13_22340, A0A1C2DCJ0), folD (QV13_08935, A0A1C2E1B4)
  (6R)-5,10-methenyltetrahydrofolate + H2O = (6R)-10-formyltetrahydrofolate + H(+) [RHEA:23700]
  (6R)-5,10-methylene-5,6,7,8-tetrahydrofolate + NADP(+) = (6R)-5,10-methenyltetrahydrofolate + NADPH [RHEA:22812]

Pathway: tetrahydrofolate interconversion (one-carbon metabolism) in Mesorhizobium hungaricum.
